Molybdopterin biosynthesis in Oceaniferula marina

Class: Cofactor biosynthesis. Proteins placed by automatic annotation (unreviewed entries).

Member: molybdopterin molybdotransferase (EC 2.10.1.1). Genes: HW115_13880 (A0A851GG03)
  adenylyl-molybdopterin + molybdate = Mo-molybdopterin + AMP + H(+) [RHEA:35047]
Member: GTP 3',8-cyclase (EC 4.1.99.22). Genes: moaA (HW115_13925, A0A851GNW0)
  GTP + AH2 + S-adenosyl-L-methionine = (8S)-3',8-cyclo-7,8-dihydroguanosine 5'-triphosphate + 5'-deoxyadenosine + L-methionine + A + H(+) [RHEA:49576]
Other members. Genes: moaC (HW115_13875, A0A851GNU6)
